Lipid metabolism > fatty acid biosynthesis > endoplasmic reticulum-localized fatty acid elongase (FAE) system > fatty acid elongation complex > enoyl-CoA reductase (ECR)
Quercus lobata, MapMan bin assignment (PLAZA 5.0)

Identifier: 5.1.6.1.3
Parent bin: Lipid metabolism > fatty acid biosynthesis > endoplasmic reticulum-localized fatty acid elongase (FAE) system > fatty acid elongation complex

Genes assigned to this bin (2):
- CER10 (3-oxo-5-alpha-steroid 4-dehydrogenase family protein)
- QL07p048136
